Pentose phosphate pathway in Helicobacter heilmannii

Class: Carbohydrate degradation. Proteins placed by automatic annotation (unreviewed entries).

Sub-pathway: D-glyceraldehyde 3-phosphate and beta-D-fructose 6-phosphate from D-ribose 5-phosphate and D-xylulose 5-phosphate (non-oxidative stage)
Step 2 of 3: transaldolase (EC 2.2.1.2). Genes: tal (HHE01_01150, A0A0K2XYR2)
  D-sedoheptulose 7-phosphate + D-glyceraldehyde 3-phosphate = D-erythrose 4-phosphate + beta-D-fructose 6-phosphate [RHEA:17053]

Sub-pathway: D-ribulose 5-phosphate from D-glucose 6-phosphate (oxidative stage)
Step 1 of 3: glucose-6-phosphate dehydrogenase (NADP(+)) (EC 1.1.1.49); glucose-6-phosphate dehydrogenase [NAD(P)(+)] (EC 1.1.1.363). Genes: zwf (HHE01_14660, A0A0K2YA02)
  D-glucose 6-phosphate + NADP(+) = 6-phospho-D-glucono-1,5-lactone + NADPH + H(+) [RHEA:15841]
Step 2 of 3: 6-phosphogluconolactonase (EC 3.1.1.31). Genes: pgl (HHE01_14650, A0A0K2Y7X0)
  6-phospho-D-glucono-1,5-lactone + H2O = 6-phospho-D-gluconate + H(+) [RHEA:12556]
